Acarbose and validamycin biosynthesis - Cobetia marina
KEGG pathway cmai00525
Organism: Cobetia marina (Prokaryotes > Bacteria > other Gammaproteobacteria > Cobetia)
Projected from a reference pathway through KEGG orthologs, so not all of it need apply to this organism.
Class: Metabolism > Biosynthesis of other secondary metabolites

## Reactions
D-Glucose 1-phosphate => dTDP-glucose. dTTP + D-Glucose 1-phosphate <=> Diphosphate + dTDP-glucose (R02328, EC 2.7.7.24). Catalysed by glucose-1-phosphate thymidylyltransferase: BFX80_06725.
dTDP-glucose => dTDP-4-oxo-6-deoxy-D-glucose. dTDP-glucose <=> dTDP-4-oxo-6-deoxy-D-glucose + H2O (R06513, EC 4.2.1.46). Catalysed by dTDP-glucose 4,6-dehydratase: BFX80_06720.
